Organism: Rattus norvegicus. Proteins placed by automatic annotation (unreviewed entries).

Sub-pathway: L-glutamate from L-proline
Step 2 of 2: L-glutamate gamma-semialdehyde dehydrogenase (EC 1.2.1.88). Genes: Aldh4a1 (B4F768), Q7TP27
  L-glutamate 5-semialdehyde + NAD(+) + H2O = L-glutamate + NADH + 2 H(+) [RHEA:30235]

Pathway: L-proline degradation into L-glutamate (amino-acid degradation) in Rattus norvegicus.
